Carbohydrate-active enzymes of one genome, by CAZy family (locus or protein name [GenBank protein]).
Glycoside Hydrolases (GH) in 48 proteins; GlycosylTransferases (GT) in 100 proteins; Polysaccharide Lyases (PL) in 6 proteins; Carbohydrate Esterases (CE) in 4 proteins; Carbohydrate-Binding Modules (CBM) in 10 proteins

GH1
  IGS68_32440 [QQP93723.1]
  IGS68_10655 [QQP91631.1]
GH3
  IGS68_17420 (NagZ) [QQP87853.1]
GH8
  IGS68_24150 [QQP89059.1]
GH13
  IGS68_08180 [QQP91173.1]
  IGS68_07885 [QQP91119.1]
  IGS68_04850 [QQP90576.1]
  IGS68_14405 (TreS) [QQP87315.1]
  IGS68_19030 (TreY) [QQP88138.1]
  IGS68_20500 [QQP88403.1]
GH13+GH13
  IGS68_17890 [QQP87937.1]
GH15
  IGS68_05080 [QQP90617.1]
  IGS68_27880 [QQP92998.1]
  IGS68_31060 [QQP93357.1]
GH16
  IGS68_30340 [QQP92758.1]
  IGS68_30400 [QQP92769.1]
  IGS68_30310 [QQP92753.1]
GH17
  IGS68_01485 [QQP89980.1]
GH17+GT2
  IGS68_03150 [QQP90272.1]
  IGS68_09365 [QQP91390.1]
GH23
  IGS68_17310 [QQP87833.1]
  IGS68_20645 [QQP88430.1]
  IGS68_14605 [QQP87352.1]
  IGS68_21285 [QQP88540.1]
  IGS68_16530 [QQP87692.1]
  IGS68_03950 [QQP90422.1]
  IGS68_17280 [QQP87828.1]
  IGS68_08060 [QQP91151.1]
  IGS68_13870 [QQP92212.1]
  IGS68_29300 [QQP93219.1]
  IGS68_31540 [QQP92968.1]
GH24
  IGS68_19585 [QQP88240.1]
GH65
  IGS68_31570 [QQP92974.1]
GH77
  IGS68_19025 (MalQ) [QQP88137.1]
  IGS68_14375 (MalQ) [QQP87309.1]
GH102
  IGS68_26305 [QQP89444.1]
GH103
  IGS68_01625 [QQP90003.1]
GH154
  IGS68_24720 [QQP89158.1]
GH172
  IGS68_27525 [QQP89670.1]
GH186
  IGS68_00415 [QQP89790.1]
  IGS68_04530 [QQP90525.1]
GHnc
  IGS68_28980 [QQP93175.1]
GT1
  IGS68_26090 [QQP89407.1]
  IGS68_26070 [QQP89404.1]
GT2
  IGS68_16645 [QQP87714.1]
  IGS68_00365 [QQP89781.1]
  IGS68_04350 [QQP90491.1]
  IGS68_24195 [QQP89068.1]
  IGS68_24160 (BcsA) [QQP89061.1]
  IGS68_00410 (MdoH) [QQP89789.1]
  IGS68_22090 [QQP88683.1]
  IGS68_03135 [QQP90269.1]
  IGS68_04525 (MdoH) [QQP90524.1]
  IGS68_16635 [QQP87712.1]
  IGS68_19465 [QQP88217.1]
  IGS68_01475 [QQP89978.1]
  IGS68_17335 [QQP87837.1]
  IGS68_03130 [QQP90268.1]
  IGS68_19550 [QQP88233.1]
  IGS68_26150 [QQP89417.1]
  IGS68_31185 [QQP92904.1]
  IGS68_21925 [QQP92569.1]
  IGS68_05025 [QQP92311.1]
  IGS68_33130 [QQP93468.1]
  IGS68_30270 [QQP92749.1]
  IGS68_33180 [QQP93768.1]
  IGS68_29710 [QQP93292.1]
  IGS68_28190 [QQP93047.1]
  IGS68_17945 [QQP92501.1]
GT4
  IGS68_04470 (fragment) [QQP90513.1]
  IGS68_14675 [QQP87365.1]
  IGS68_16815 [QQP87747.1]
  IGS68_19570 [QQP88237.1]
  IGS68_03045 [QQP90251.1]
  IGS68_16780 (fragment) [QQP87741.1]
  IGS68_20180 (fragment) [QQP88347.1]
  IGS68_24200 [QQP89069.1]
  IGS68_19560 [QQP88235.1]
  IGS68_22255 [QQP88711.1]
  IGS68_03050 [QQP90252.1]
  IGS68_16810 [QQP87746.1]
  IGS68_07545 [QQP91060.1]
  IGS68_04575 [QQP90534.1]
  IGS68_17905 [QQP87940.1]
  IGS68_19540 [QQP88231.1]
  IGS68_24490 [QQP89120.1]
  IGS68_07190 [QQP90995.1]
  IGS68_26080 [QQP89405.1]
  IGS68_22105 [QQP88686.1]
  IGS68_03720 [QQP90378.1]
  IGS68_17825 [QQP87924.1]
  IGS68_16655 (fragment) [QQP87716.1]
  IGS68_33160 [QQP93473.1]
  IGS68_30250 [QQP92745.1]
  IGS68_32430 [QQP93721.1]
  IGS68_31160 [QQP92899.1]
  IGS68_33020 [QQP93447.1]
  IGS68_30395 [QQP92768.1]
  IGS68_33145 [QQP93470.1]
  IGS68_32250 [QQP93687.1]
  IGS68_33170 [QQP93475.1]
  IGS68_26175 [QQP92633.1]
  IGS68_26075 [QQP92630.1]
  IGS68_30245 [QQP92744.1]
  IGS68_30420 [QQP92773.1]
  IGS68_30390 (fragment) [QQP92767.1]
  IGS68_33155 [QQP93472.1]
  IGS68_10275 [QQP91559.1]
  IGS68_30410 [QQP92771.1]
GT4+GT4
  IGS68_03070 [QQP90256.1]
GT4+GT4+GT4
  IGS68_25095 [QQP89229.1]
GT5
  IGS68_25750 (GlgA) [QQP89350.1]
GT9
  IGS68_02545 [QQP90168.1]
  IGS68_00590 [QQP89814.1]
  IGS68_02535 [QQP92275.1]
GT14
  IGS68_19430 [QQP88210.1]
  IGS68_19435 [QQP88211.1]
  IGS68_03725 [QQP90379.1]
GT19
  IGS68_13215 (LpxB) [QQP92097.1]
GT20
  IGS68_05075 (OtsA) [QQP90616.1]
GT26
  IGS68_03705 [QQP90375.1]
GT28
  IGS68_06855 (MurG) [QQP90937.1]
GT30
  IGS68_17910 [QQP87941.1]
GT32
  IGS68_31790 [QQP93608.1]
GT35
  IGS68_16495 [QQP87685.1]
  IGS68_26655 (GlgP) [QQP89508.1]
  IGS68_11190 (GlgP) [QQP91724.1]
GT41
  IGS68_23010 [QQP88852.1]
  IGS68_07645 [QQP91075.1]
  IGS68_23000 [QQP88850.1]
  IGS68_15255 [QQP87465.1]
  IGS68_22955 [QQP88841.1]
GT51
  IGS68_18320 [QQP88011.1]
  IGS68_25775 [QQP92621.1]
  IGS68_10070 (MtgA) [QQP91522.1]
GT119
  IGS68_03810 (RodA) [QQP90394.1]
  IGS68_06860 (FtsW) [QQP90938.1]
GT121
  IGS68_00530 [QQP89804.1]
  IGS68_22100 [QQP88685.1]
GTnc
  IGS68_30325 [QQP92756.1]
PLnc
  IGS68_31150 (fragment) [QQP92897.1]
  IGS68_09980 [QQP91504.1]
  IGS68_32505 [QQP93735.1]
  IGS68_09975 (fragment) [QQP91503.1]
PLnc+PL1
  IGS68_35170 [QQP94054.1]
CE1
  IGS68_06105 [QQP90797.1]
CE4
  IGS68_14475 (PuuE) [QQP87328.1]
CE9
  IGS68_11060 (NagA) [QQP91699.1]
CE11
  IGS68_06820 [QQP90930.1]
CBM2+GH5
  IGS68_06410 [QQP90854.1]
CBM48
  IGS68_28755 [QQP93319.1]
CBM48+GH13
  IGS68_05540 [QQP90699.1]
  IGS68_14755 (GlgX) [QQP87380.1]
  IGS68_14400 (GlgB) [QQP87314.1]
  IGS68_14360 (GlgX) [QQP87307.1]
  IGS68_14370 (TreZ) [QQP92433.1]
CBM50
  IGS68_22685 [QQP88792.1]
  IGS68_09965 (LysM) [QQP91501.1]
CBM50+CBM50
  IGS68_10385 [QQP91581.1]

Together, these records describe Skermanella sp. TT6.